Methionine Biosynthesis (PW404019)

Organism: Bacteroides nordii CL02T12C05
Category: Metabolic
Propagated by homology from PW000814

Genes in the diagram:
HMPREF1068_03812, HMPREF1068_00932

Compounds and other labels in the diagram:
NADP; NADPH

Summary:
This pathway shows the biosynthesis of methionine, which is an energy-costly process. Lysine biosynthesis produces L-Aspartate-semialdehyde, which later on is catalyzed to L-homoserine by bifunctional aspartokinase (also named homoserine dehydrogenase) 1 and 2. Homoserine is then activated by O-succinylation to form O-succinyl-L-homoserine via homoserine O-succinyltransferase (metA). Combining with L-cysteine, O-succinyl-L-homoserine form L-cystathionine and succinic acid by cystathionine gamma-synthase (metB). Cleavage of L-cystathionine by cystathionine beta-lyase (metC) or Protein MalY(as ) generates two small molecules: homocysteine and 2-aminoprop-2-enoate. Methionine synthase(MetH) or 5-methyltetrahydropteroyltriglutamate--homocysteine methyltransferase(MetE) will catalyzehomocysteine to form the final product: methionine. In E.coli, MetH can only function with existence of cobalamin (Vitamin B12), which can be available in the guy; without cobalamin, MetE will not be repressed so that it will catalyze the methionine. Methionine can be transported out of cell (into periplasmic space) by leucine efflux transporter.